# Chemical carcinogenesis - reactive oxygen species - Rhinopithecus bieti (black snub-nosed monkey)
KEGG pathway rbb05208
Organism: Rhinopithecus bieti (black snub-nosed monkey) (Eukaryotes > Animals > Mammals > Primates)
Projected from a reference pathway through KEGG orthologs, so not all of it need apply to this organism.
Class: Human Diseases > Cancer: overview

Interactions and regulation (reference wiring, genes placed by orthology):
  Key: -> activation, -| inhibition, => induced expression, =| repressed expression, --- binding, -+- dissociation, ..> indirect effect, -/- lost interaction, ... state change.
  Methanearsonous acid -| SDHB group (SDHB, SDHC, SDHD, 108517325 [SDHC], 108530376 [SDHC]); COX3 group (COX3, COX1, COX2, COX4I1, COX4I2, COX5A, COX5B, COX6A2, COX6A1, COX6B1, COX6B2, COX6C, COX7A2L, COX7A2, COX7B2, COX8C, COX8A, 108526140 [COX6C], 108538160 [COX6C], 108541227 [COX6C], 108543345 [COX6C], 108513938 [COX7A], 108542554 [COX7A], 108519915 [COX7B], 108535638 [COX7B], 108516634 [COX7C], 108517636 [COX7C], 108518799 [COX7C], 108523175 [COX7C], 108525816 [COX7C], 108527083 [COX7C], 108530984 [COX7C], 108531248 [COX7C], 108538456 [COX7C], 108540721 [COX7C], 108541117 [COX7C], 108542095 [COX7C], 108542119 [COX7C])
  Dimethylarsinous acid -| SDHB group
  Cadmium -| CYTB group (CYTB, CYC1, UQCRC1, UQCRC2, UQCRH, UQCRB, UQCRQ, UQCR10, UQCR11, 108530603 [UQCRFS1], 108530604 [UQCRFS1], 108532893 [UQCRFS1], 108514742 [QCR10])
  Cadmium =| SOD1/108538089 [SOD1] (indirect effect)
  DDT -| SOD1/108538089 [SOD1] (indirect effect)
  Lead -| SOD1/108538089 [SOD1]; CAT
  Benzo[a]pyrene -> AHR/108512144 [AHR]
  AHR/108512144 [AHR] => CYP1A1; CYP1B1
  2,3,7,8-Tetrachlorodibenzodioxin -> AHR/108512144 [AHR]
  2,2',4,4'-Tetrabromodiphenyl ether => the complex of NOX4 + CYBA (indirect effect)
  the complex of NOX4 + CYBA -> Superoxide
  4-(N-Nitrosomethylamino)-1-(3-pyridyl)-1-butanone => the complex of CYBA + NCF1 + NCF2 + NOX1 (indirect effect)
  the complex of CYBA + NCF1 + NCF2 + NOX1 -> Superoxide
  EGF -> EGFR
  EGFR -> GRB2; PIK3R2 group (PIK3R2, PIK3R3, PIK3R1, PIK3CA, PIK3CD, PIK3CB)
  GRB2 -> SOS2/SOS1
  SOS2/SOS1 -> HRAS/KRAS/NRAS
  HRAS/KRAS/NRAS -> BRAF/RAF1/ARAF; MAPK14 group (MAPK14, MAPK13, MAPK12, MAPK11)
  BRAF/RAF1/ARAF -> MAP2K1/MAP2K2 (phosphorylation)
  MAP2K1/MAP2K2 -> MAPK3/MAPK1 (phosphorylation)
  MAPK3/MAPK1 -> JUN/FOS
  MAPK14 group -> JUN/FOS
  PIK3R2 group -> RAC1/108515883 [RAC1]
  PIK3R2 group -> Phosphatidylinositol-3,4,5-trisphosphate
  RAC1/108515883 [RAC1] -> the complex of CYBA + NCF1 + NCF2 + NOX1
  Phosphatidylinositol-3,4,5-trisphosphate -| PTEN (dephosphorylation)
  Phosphatidylinositol-3,4,5-trisphosphate -> AKT3/AKT1/AKT2
  AKT3/AKT1/AKT2 -| FOXO3; BAD (phosphorylation)
  HGF -> MET
  MET -> PIK3R2 group; GRB2
  Benzo[a]pyrene => the complex of CYBA + NCF1 + NCF2 + NOX1 (indirect effect)
  Reactive oxygen species -| PTEN; PTPN1; PTPRJ group (PTPRJ, ACP1, PTPN11, 108531875 [ACP1]); KEAP1/108517807 [KLHL19]
  Reactive oxygen species -> MAP3K5; CHUK/IKBKB/IKBKG; PLD2/PLD1; MAP3K14; HIF1A
  MAP3K5 -> MAP2K4/MAP2K7; MAPK14 group
  MAP2K4/MAP2K7 -> MAPK9/MAPK10/MAPK8 (phosphorylation)
  MAPK9/MAPK10/MAPK8 -> JUN/FOS
  PTPN1 -| MET (dephosphorylation)
  PTPRJ group -| SRC; PTK2
  SRC -> ABL1/ABL2
  SRC -> PRKCD (phosphorylation)
  PRKCD -> PRKD3/PRKD2/PRKD1 (phosphorylation)
  PRKD3/PRKD2/PRKD1 -> CHUK/IKBKB/IKBKG
  CHUK/IKBKB/IKBKG phosphorylates NFKBIA
  ABL1/ABL2 -> PRKD3/PRKD2/PRKD1 (phosphorylation)
  MAP3K14 -> RELA/NFKB1
  PLD2/PLD1 -> PRKD3/PRKD2/PRKD1
  KEAP1/108517807 [KLHL19] -| NFE2L2
  NFE2L2 => NQO1; HMOX1; AKR1A1 group (AKR1A1, AKR1C4, 108520216 [AKR1A1], 108532991 [AKR1C1], 108532992 [AKR1C1], 108521036 [AKR1C3], 108532990 [AKR1C3])
  the complex of HIF1A + ARNT => VEGFA

Genes:
  108520216: alcohol dehydrogenase [NADP(+)] [K00002; EC 1.1.1.2]
  AKR1A1 (108535599): alcohol dehydrogenase [NADP(+)] [K00002; EC 1.1.1.2]
  AKR1C4 (108521035): aldo-keto reductase family 1 member C4 [K00037; EC 1.1.1.50, 1.1.1.357, 1.1.1.225]
  CBR1 (108536876): carbonyl reductase [NADPH] 1 [K00079; EC 1.1.1.184, 1.1.1.189, 1.1.1.197]
  108532991: aldo-keto reductase family 1 member C1 homolog [K00212; EC 1.1.1.149, 1.1.1.357, 1.3.1.20]
  108532992: aldo-keto reductase family 1 member C1 homolog isoform X1 [K00212; EC 1.1.1.149, 1.1.1.357, 1.3.1.20]
  SDHB (108515327): succinate dehydrogenase [ubiquinone] iron-sulfur subunit, mitochondrial [K00235; EC 1.3.5.1]
  108517325: succinate dehydrogenase (ubiquinone) cytochrome b560 subunit [K00236]
  SDHC (108521165): succinate dehydrogenase cytochrome b560 subunit, mitochondrial [K00236]
  108530376: succinate dehydrogenase (ubiquinone) cytochrome b560 subunit [K00236]
  SDHD (108536453): succinate dehydrogenase [ubiquinone] cytochrome b small subunit, mitochondrial isoform X1 [K00237]
  NQO1 (108514501): NAD(P)H dehydrogenase [quinone] 1 isoform X1 [K00355; EC 1.6.5.2]
  108530603: cytochrome b-c1 complex subunit Rieske, mitochondrial-like [K00411; EC 7.1.1.8]
  108530604: cytochrome b-c1 complex subunit Rieske, mitochondrial-like [K00411; EC 7.1.1.8]
  108532893: cytochrome b-c1 complex subunit Rieske, mitochondrial [K00411; EC 7.1.1.8]
  CYTB (10549379): cytochrome b [K00412]
  CYC1 (108536542): ubiquinol-cytochrome c reductase cytochrome c1 subunit [K00413]
  UQCRC1 (108527019): ubiquinol-cytochrome c reductase core subunit 1 [K00414]
  UQCRC2 (108514155): ubiquinol-cytochrome c reductase core subunit 2 [K00415]
  UQCRH (108535631): ubiquinol-cytochrome c reductase subunit 6 [K00416]
  UQCRB (108531701): ubiquinol-cytochrome c reductase subunit 7 [K00417]
  UQCRQ (108529577): ubiquinol-cytochrome c reductase subunit 8 [K00418]
  UQCR10 (108517591): ubiquinol-cytochrome c reductase subunit 9 [K00419]
  108514742: ubiquinol-cytochrome c reductase subunit 10 [K00420]
  UQCR11 (108530245): ubiquinol-cytochrome c reductase subunit 10 [K00420]
  HMOX1 (108540867): heme oxygenase 1 isoform X1 [K00510; EC 1.14.14.18]
  GSTO2 (108515113): glutathione S-transferase omega-2 [K00799; EC 2.5.1.18]
  GSTO1 (108515114): glutathione S-transferase omega-1 [K00799; EC 2.5.1.18]
  108516321: glutathione S-transferase omega-1-like isoform X1 [K00799; EC 2.5.1.18]
  108519301: glutathione S-transferase A1-like [K00799; EC 2.5.1.18]
  108519302: LOW QUALITY PROTEIN: glutathione S-transferase A1-like [K00799; EC 2.5.1.18]
  108519303: LOW QUALITY PROTEIN: glutathione S-transferase A4-like [K00799; EC 2.5.1.18]
  108519316: glutathione S-transferase A1 isoform X1 [K00799; EC 2.5.1.18]
  108519319: glutathione S-transferase A3 [K00799; EC 2.5.1.18]
  108519320: glutathione S-transferase A4 [K00799; EC 2.5.1.18]
  108519642: glutathione S-transferase Mu 2-like isoform X1 [K00799; EC 2.5.1.18]
  108519643: glutathione S-transferase Mu 2-like [K00799; EC 2.5.1.18]
  108519644: glutathione S-transferase Mu 1 [K00799; EC 2.5.1.18]
  108523776: microsomal glutathione S-transferase 1 [K00799; EC 2.5.1.18]
  108524063: glutathione S-transferase theta-2B-like [K00799; EC 2.5.1.18]
  108524065: glutathione S-transferase theta-1 isoform X1 [K00799; EC 2.5.1.18]
  108528021: glutathione S-transferase Mu 1 [K00799; EC 2.5.1.18]
  GSTM3 (108528051): glutathione S-transferase Mu 3 isoform X1 [K00799; EC 2.5.1.18]
  MGST1 (108530234): microsomal glutathione S-transferase 1 [K00799; EC 2.5.1.18]
  MGST2 (108530653): microsomal glutathione S-transferase 2 [K00799; EC 2.5.1.18]
  108533002: glutathione S-transferase Mu 2 [K00799; EC 2.5.1.18]
  MGST3 (108538377): microsomal glutathione S-transferase 3 [K00799; EC 2.5.1.18]
  108540435: microsomal glutathione S-transferase 1-like [K00799; EC 2.5.1.18]
  108541745: glutathione S-transferase Mu 5 [K00799; EC 2.5.1.18]
  PIK3CA (108532960): LOW QUALITY PROTEIN: phosphatidylinositol 4,5-bisphosphate 3-kinase catalytic subunit alpha isoform [K00922; EC 2.7.1.153]
  PIK3CD (108539355): phosphatidylinositol 4,5-bisphosphate 3-kinase catalytic subunit delta isoform isoform X1 [K00922; EC 2.7.1.153]
  PIK3CB (108544591): LOW QUALITY PROTEIN: phosphatidylinositol 4,5-bisphosphate 3-kinase catalytic subunit beta isoform [K00922; EC 2.7.1.153]
  PTEN (108527540): phosphatidylinositol 3,4,5-trisphosphate 3-phosphatase and dual-specificity protein phosphatase PTEN isoform X1 [K01110; EC 3.1.3.16, 3.1.3.48, 3.1.3.67]
  PLD2 (108524801): phospholipase D2 [K01115; EC 3.1.4.4]
  PLD1 (108540404): phospholipase D1 [K01115; EC 3.1.4.4]
  EPHX1 (108538734): epoxide hydrolase 1 [K01253; EC 3.3.2.9]
  ATP8 (10549371): ATP synthase F0 subunit 8 [K02125]
  ATP6 (10549372): ATP synthase F0 subunit 6 [K02126]
  ATP5PB (108528082): ATP synthase F(0) complex subunit B1, mitochondrial [K02127]
  ATP5MC2 (108514651): ATP synthase F(0) complex subunit C2, mitochondrial [K02128]
  ATP5MC1 (108516511): ATP synthase F(0) complex subunit C1, mitochondrial [K02128]
  ATP5MC3 (108527161): ATP synthase F(0) complex subunit C3, mitochondrial [K02128]
  ATP5PF (108518287): ATP synthase-coupling factor 6, mitochondrial [K02131]
  108513794: F-type H+-transporting ATPase subunit alpha [K02132]
  ATP5F1A (108519025): ATP synthase subunit alpha, mitochondrial [K02132]
  ATP5F1B (108516042): ATP synthase subunit beta, mitochondrial [K02133; EC 7.1.2.2]
  ATP5F1D (108530260): ATP synthase subunit delta, mitochondrial [K02134]
  ATP5F1E (108541621): ATP synthase subunit epsilon, mitochondrial [K02135]
  ATP5F1C (108529918): LOW QUALITY PROTEIN: ATP synthase subunit gamma, mitochondrial [K02136]
  ATP5PO (108536866): ATP synthase subunit O, mitochondrial [K02137]
  ATP5PD (108537436): ATP synthase subunit d, mitochondrial [K02138]
  BAD (108542734): bcl2-associated agonist of cell death isoform X1 [K02158]
  COX1 (10549369): cytochrome c oxidase subunit I [K02256; EC 7.1.1.9]
  COX2 (10549370): cytochrome c oxidase subunit II [K02261]
  COX3 (10549373): cytochrome c oxidase subunit III [K02262]
  COX4I1 (108521006): cytochrome c oxidase subunit 4 [K02263]
  COX4I2 (108524146): cytochrome c oxidase subunit 4 [K02263]
  COX5A (108531483): cytochrome c oxidase subunit 5a [K02264]
  COX5B (108529477): cytochrome c oxidase subunit 5b [K02265]
  COX6A2 (108527757): cytochrome c oxidase subunit 6a [K02266]
  COX6A1 (108529661): cytochrome c oxidase subunit 6a [K02266]
  COX6B1 (108512335): cytochrome c oxidase subunit 6b [K02267]
  COX6B2 (108542547): cytochrome c oxidase subunit 6b [K02267]
  108526140: cytochrome c oxidase subunit 6c [K02268]
  COX6C (108536532): cytochrome c oxidase subunit 6c [K02268]
  108538160: cytochrome c oxidase subunit 6c [K02268]
  108541227: cytochrome c oxidase subunit 6c [K02268]
  108543345: cytochrome c oxidase subunit 6c [K02268]
  COX7A2L (108513215): cytochrome c oxidase subunit 7a [K02270]
  108513938: cytochrome c oxidase subunit 7a [K02270]
  COX7A2 (108535228): cytochrome c oxidase subunit 7a [K02270]
  108542554: cytochrome c oxidase subunit 7a [K02270]
  108519915: cytochrome c oxidase subunit 7b [K02271]
  COX7B2 (108530029): cytochrome c oxidase subunit 7b [K02271]
  108535638: cytochrome c oxidase subunit 7b [K02271]
  108516634: cytochrome c oxidase subunit 7c [K02272]
  108517636: cytochrome c oxidase subunit 7c [K02272]
  108518799: cytochrome c oxidase subunit 7c [K02272]
  108523175: cytochrome c oxidase subunit 7c [K02272]
  108525816: cytochrome c oxidase subunit 7c [K02272]
  108527083: cytochrome c oxidase subunit 7c [K02272]
  108530984: cytochrome c oxidase subunit 7c [K02272]
  108531248: cytochrome c oxidase subunit 7c [K02272]
  108538456: cytochrome c oxidase subunit 7c [K02272]
  108540721: cytochrome c oxidase subunit 7c [K02272]
  108541117: cytochrome c oxidase subunit 7c [K02272]
  108542095: cytochrome c oxidase subunit 7c [K02272]
  108542119: cytochrome c oxidase subunit 7c [K02272]
  COX8C (108519118): cytochrome c oxidase subunit 8 [K02273]
  COX8A (108525188): cytochrome c oxidase subunit 8 [K02273]
  NFKB1 (108532817): nuclear factor NF-kappa-B p105 subunit isoform X1 [K02580]
  PIK3R2 (108534276): phosphatidylinositol 3-kinase regulatory subunit beta [K02649]
  PIK3R3 (108535636): phosphatidylinositol 3-kinase regulatory subunit gamma isoform X1 [K02649]
  PIK3R1 (108541175): phosphatidylinositol 3-kinase regulatory subunit alpha isoform X1 [K02649]
  HRAS (108543525): GTPase HRas isoform X1 [K02833]
  SOS2 (108513636): son of sevenless homolog 2 [K03099]
  SOS1 (108520869): son of sevenless homolog 1 [K03099]
  CAT (108513829): catalase [K03781; EC 1.11.1.6]
  ND1 (10549380): NADH dehydrogenase subunit 1 [K03878; EC 7.1.1.2]
  ND2 (10549368): NADH dehydrogenase subunit 2 [K03879; EC 7.1.1.2]
  ND3 (10549374): NADH dehydrogenase subunit 3 [K03880; EC 7.1.1.2]
  ND4 (10549376): NADH dehydrogenase subunit 4 [K03881; EC 7.1.1.2]
  ND4L (10549375): NADH dehydrogenase subunit 4L [K03882; EC 7.1.1.2]
  ND5 (10549377): NADH dehydrogenase subunit 5 [K03883; EC 7.1.1.2]
  ND6 (10549378): NADH dehydrogenase subunit 6 [K03884; EC 7.1.1.2]
  NDUFS1 (108543433): NADH-ubiquinone oxidoreductase 75 kDa subunit, mitochondrial [K03934; EC 7.1.1.2]
  NDUFS2 (108521164): NADH dehydrogenase [ubiquinone] iron-sulfur protein 2, mitochondrial [K03935; EC 7.1.1.2]
  NDUFS3 (108524673): NADH dehydrogenase [ubiquinone] iron-sulfur protein 3, mitochondrial isoform X1 [K03936; EC 7.1.1.2]
  NDUFS4 (108516683): LOW QUALITY PROTEIN: NADH dehydrogenase [ubiquinone] iron-sulfur protein 4, mitochondrial [K03937]
  108512485: NADH dehydrogenase (ubiquinone) Fe-S protein 5 [K03938]
  108514381: NADH dehydrogenase (ubiquinone) Fe-S protein 5 [K03938]
  108515730: NADH dehydrogenase (ubiquinone) Fe-S protein 5 [K03938]
  NDUFS5 (108518004): NADH dehydrogenase [ubiquinone] iron-sulfur protein 5 [K03938]
  108542935: NADH dehydrogenase (ubiquinone) Fe-S protein 5 [K03938]
  NDUFS6 (108522161): NADH dehydrogenase [ubiquinone] iron-sulfur protein 6, mitochondrial [K03939]
  NDUFS7 (108530254): NADH dehydrogenase [ubiquinone] iron-sulfur protein 7, mitochondrial isoform X1 [K03940; EC 7.1.1.2]
  NDUFS8 (108518677): NADH dehydrogenase [ubiquinone] iron-sulfur protein 8, mitochondrial isoform X1 [K03941; EC 7.1.1.2]
  NDUFV1 (108518679): NADH dehydrogenase [ubiquinone] flavoprotein 1, mitochondrial [K03942; EC 7.1.1.2]
  NDUFV2 (108525115): NADH dehydrogenase [ubiquinone] flavoprotein 2, mitochondrial [K03943; EC 7.1.1.2]
  NDUFV3 (108517346): NADH dehydrogenase [ubiquinone] flavoprotein 3, mitochondrial isoform X1 [K03944]
  108526355: NADH dehydrogenase (ubiquinone) 1 alpha subcomplex subunit 1 [K03945]
  108536327: NADH dehydrogenase (ubiquinone) 1 alpha subcomplex subunit 1 [K03945]
  NDUFA2 (108541984): NADH dehydrogenase [ubiquinone] 1 alpha subcomplex subunit 2 [K03946]
  NDUFA3 (108529459): NADH dehydrogenase [ubiquinone] 1 alpha subcomplex subunit 3 isoform X1 [K03947]
  COXFA4 (108512012): cytochrome c oxidase subunit NDUFA4 [K03948]
  COXFA4L2 (108519700): NADH dehydrogenase [ubiquinone] 1 alpha subcomplex subunit 4-like 2 [K03948]
  108530843: NADH dehydrogenase (ubiquinone) 1 alpha subcomplex subunit 4 [K03948]
  108515311: NADH dehydrogenase (ubiquinone) 1 alpha subcomplex subunit 5 [K03949]
  108530974: NADH dehydrogenase (ubiquinone) 1 alpha subcomplex subunit 5 [K03949]
  NDUFA6 (108543568): LOW QUALITY PROTEIN: NADH dehydrogenase [ubiquinone] 1 alpha subcomplex subunit 6 [K03950]
  NDUFA7 (108534515): NADH dehydrogenase [ubiquinone] 1 alpha subcomplex subunit 7 [K03951]
  NDUFA8 (108537102): NADH dehydrogenase [ubiquinone] 1 alpha subcomplex subunit 8 isoform X1 [K03952]
  NDUFA9 (108536503): NADH dehydrogenase [ubiquinone] 1 alpha subcomplex subunit 9, mitochondrial [K03953]
  NDUFA10 (108531931): NADH dehydrogenase [ubiquinone] 1 alpha subcomplex subunit 10, mitochondrial isoform X1 [K03954]
  108532675: NADH dehydrogenase (ubiquinone) 1 alpha subcomplex subunit 10 [K03954]
  NDUFAB1 (108538844): acyl carrier protein, mitochondrial [K03955]
  NDUFA11 (108526312): NADH dehydrogenase [ubiquinone] 1 alpha subcomplex subunit 11 isoform X1 [K03956]
  NDUFB1 (108519146): NADH dehydrogenase [ubiquinone] 1 beta subcomplex subunit 1 [K03957]
  NDUFB2 (108541536): NADH dehydrogenase [ubiquinone] 1 beta subcomplex subunit 2, mitochondrial isoform X1 [K03958]
  NDUFB3 (108532175): NADH dehydrogenase [ubiquinone] 1 beta subcomplex subunit 3 [K03959]
  108534879: NADH dehydrogenase (ubiquinone) 1 beta subcomplex subunit 3 [K03959]
  108516239: NADH dehydrogenase (ubiquinone) 1 beta subcomplex subunit 4 [K03960]
  NDUFB4 (108541689): NADH dehydrogenase [ubiquinone] 1 beta subcomplex subunit 4 [K03960]
  NDUFB5 (108532882): NADH dehydrogenase [ubiquinone] 1 beta subcomplex subunit 5, mitochondrial isoform X1 [K03961]
  NDUFB6 (108529800): NADH dehydrogenase [ubiquinone] 1 beta subcomplex subunit 6 isoform X1 [K03962]
  NDUFB7 (108514796): NADH dehydrogenase [ubiquinone] 1 beta subcomplex subunit 7 [K03963]
  108526074: NADH dehydrogenase (ubiquinone) 1 beta subcomplex subunit 7 [K03963]
  108537065: NADH dehydrogenase (ubiquinone) 1 beta subcomplex subunit 7 [K03963]
  108538409: NADH dehydrogenase (ubiquinone) 1 beta subcomplex subunit 7 [K03963]
  108519781: NADH dehydrogenase (ubiquinone) 1 beta subcomplex subunit 8 [K03964]
  NDUFB8 (108535273): NADH dehydrogenase [ubiquinone] 1 beta subcomplex subunit 8, mitochondrial [K03964]
  NDUFB9 (108538081): NADH dehydrogenase [ubiquinone] 1 beta subcomplex subunit 9 [K03965]
  NDUFB10 (108519410): NADH dehydrogenase [ubiquinone] 1 beta subcomplex subunit 10 [K03966]
  NDUFC1 (108522756): NADH dehydrogenase [ubiquinone] 1 subunit C1, mitochondrial [K03967]
  NDUFC2 (108543209): NADH dehydrogenase [ubiquinone] 1 subunit C2 [K03968]
  108521036: prostaglandin F synthase 1-like isoform X1 [K04119; EC 1.1.1.51, 1.1.1.188, 1.1.1.213, 1.1.1.357]
  108532990: aldo-keto reductase family 1 member C3 homolog isoform X1 [K04119; EC 1.1.1.51, 1.1.1.188, 1.1.1.213, 1.1.1.357]
  EGF (108541026): pro-epidermal growth factor isoform X1 [K04357]
  EGFR (108522039): epidermal growth factor receptor isoform X1 [K04361; EC 2.7.10.1]
  GRB2 (108537414): growth factor receptor-bound protein 2 [K04364]
  BRAF (108541537): serine/threonine-protein kinase B-raf isoform X1 [K04365; EC 2.7.11.1]
  RAF1 (108517986): RAF proto-oncogene serine/threonine-protein kinase isoform X1 [K04366; EC 2.7.11.1]
  MAP2K1 (108514672): dual specificity mitogen-activated protein kinase kinase 1 [K04368; EC 2.7.12.2]
  MAP2K2 (108512087): dual specificity mitogen-activated protein kinase kinase 2 [K04369; EC 2.7.12.2]
  MAPK3 (108523695): mitogen-activated protein kinase 3 isoform X1 [K04371; EC 2.7.11.24]
  MAPK1 (108536070): mitogen-activated protein kinase 1 [K04371; EC 2.7.11.24]
  FOS (108534930): proto-oncogene c-Fos [K04379]
  108515883: ras-related C3 botulinum toxin substrate 1-like isoform X1 [K04392]
  RAC1 (108523982): ras-related C3 botulinum toxin substrate 1 [K04392]
  MAP3K5 (108522968): mitogen-activated protein kinase kinase kinase 5 [K04426; EC 2.7.11.25]
  MAP2K4 (108517313): dual specificity mitogen-activated protein kinase kinase 4 isoform X1 [K04430; EC 2.7.12.2]
  MAP2K7 (108534524): dual specificity mitogen-activated protein kinase kinase 7 isoform X1 [K04431; EC 2.7.12.2]
  MAPK9 (108517508): mitogen-activated protein kinase 9 isoform X1 [K04440; EC 2.7.11.24]
  MAPK10 (108521141): mitogen-activated protein kinase 10 isoform X1 [K04440; EC 2.7.11.24]
  MAPK8 (108537794): mitogen-activated protein kinase 8 [K04440; EC 2.7.11.24]
  MAPK14 (108528326): mitogen-activated protein kinase 14 isoform X1 [K04441; EC 2.7.11.24]
  MAPK13 (108528327): mitogen-activated protein kinase 13 [K04441; EC 2.7.11.24]
  MAPK12 (108539403): mitogen-activated protein kinase 12 isoform X1 [K04441; EC 2.7.11.24]
  MAPK11 (108539422): mitogen-activated protein kinase 11 [K04441; EC 2.7.11.24]
  JUN (108532921): transcription factor AP-1 [K04448]
  AKT3 (108512498): RAC-gamma serine/threonine-protein kinase [K04456; EC 2.7.11.1]
  AKT1 (108521880): LOW QUALITY PROTEIN: RAC-alpha serine/threonine-protein kinase [K04456; EC 2.7.11.1]
  AKT2 (108539069): RAC-beta serine/threonine-protein kinase isoform X1 [K04456; EC 2.7.11.1]
  MAP3K14 (108532216): mitogen-activated protein kinase kinase kinase 14 [K04466; EC 2.7.11.25]
  CHUK (108535077): inhibitor of nuclear factor kappa-B kinase subunit alpha isoform X1 [K04467; EC 2.7.11.10]
  SOD2 (108516177): superoxide dismutase [Mn], mitochondrial [K04564; EC 1.15.1.1]
  SOD1 (108536840): superoxide dismutase [Cu-Zn] [K04565; EC 1.15.1.1]
  108538089: LOW QUALITY PROTEIN: superoxide dismutase [Cu-Zn]-like [K04565; EC 1.15.1.1]
  NFKBIA (108519636): NF-kappa-B inhibitor alpha [K04734]
  RELA (108543519): transcription factor p65 [K04735]
  MET (108528695): LOW QUALITY PROTEIN: hepatocyte growth factor receptor [K05099; EC 2.7.10.1]
  VEGFA (108533452): vascular endothelial growth factor A isoform X1 [K05448]
  HGF (108536940): hepatocyte growth factor isoform X1 [K05460]
  NFE2L2 (108527136): LOW QUALITY PROTEIN: nuclear factor erythroid 2-related factor 2 [K05638]
  PTPN1 (108539452): tyrosine-protein phosphatase non-receptor type 1 [K05696; EC 3.1.3.48]
  PTPRJ (108524659): LOW QUALITY PROTEIN: receptor-type tyrosine-protein phosphatase eta [K05698; EC 3.1.3.48]
  SRC (108519844): proto-oncogene tyrosine-protein kinase Src isoform X1 [K05704; EC 2.7.10.2]
  PTK2 (108544148): focal adhesion kinase 1 [K05725; EC 2.7.10.2]
  VDAC1 (108529563): voltage-dependent anion-selective channel protein 1 isoform X1 [K05862]
  108512004: ADP/ATP translocase 2 [K05863]
  SLC25A4 (108515615): ADP/ATP translocase 1 [K05863]
  108518758: ADP/ATP translocase 2-like [K05863]
  SLC25A6 (108520942): ADP/ATP translocase 3 isoform X1 [K05863]
  108529787: ADP/ATP translocase 3-like [K05863]
  108535888: LOW QUALITY PROTEIN: calcium-binding mitochondrial carrier SAL1-like [K05863]
  SLC25A31 (108538574): ADP/ATP translocase 4 [K05863]
  PRKCD (108515204): protein kinase C delta type isoform X1 [K06068; EC 2.7.11.13]
  PRKD3 (108520878): serine/threonine-protein kinase D3 isoform X1 [K06070; EC 2.7.11.13]
  PRKD2 (108531066): serine/threonine-protein kinase D2 isoform X1 [K06070; EC 2.7.11.13]
  PRKD1 (108544649): serine/threonine-protein kinase D1 isoform X1 [K06070; EC 2.7.11.13]
  ABL1 (108513941): tyrosine-protein kinase ABL1 isoform X1 [K06619; EC 2.7.10.2]
  IKBKB (108540719): inhibitor of nuclear factor kappa-B kinase subunit beta isoform X1 [K07209; EC 2.7.11.10]
  IKBKG (108518784): NF-kappa-B essential modulator [K07210]
  PTPN11 (108540455): LOW QUALITY PROTEIN: tyrosine-protein phosphatase non-receptor type 11 [K07293; EC 3.1.3.48]
  CYP1A1 (108531476): cytochrome P450 1A1 isoform X1 [K07408; EC 1.14.14.1]
  CYP1A2 (108531494): LOW QUALITY PROTEIN: cytochrome P450 1A2 [K07409; EC 1.14.14.1]
  CYP1B1 (108520884): cytochrome P450 1B1 [K07410; EC 1.14.14.1]
  CYP2E1 (108543398): cytochrome P450 family 2 subfamily E1 [K07415; EC 1.14.14.-]
  108540271: LOW QUALITY PROTEIN: cytochrome P450 2F5-like [K07416; EC 1.14.14.1]
  AS3MT (108515080): arsenite methyltransferase isoform X1 [K07755; EC 2.1.1.137]
  108523719: LOW QUALITY PROTEIN: arsenite methyltransferase-like [K07755; EC 2.1.1.137]
  KRAS (108523748): GTPase KRas isoform X1 [K07827]
  NRAS (108528122): GTPase NRas [K07828]
  NOX1 (108521137): NADPH oxidase 1 [K08008]
  CYBA (108520444): cytochrome b-245, alpha polypeptide [K08009]
  NCF2 (108512725): neutrophil cytosol factor 2 [K08010]
  NCF1 (108513939): LOW QUALITY PROTEIN: neutrophil cytosol factor 1 [K08011]
  HIF1A (108544440): LOW QUALITY PROTEIN: hypoxia-inducible factor 1-alpha [K08268]
  EPHX2 (108537568): bifunctional epoxide hydrolase 2 isoform X1 [K08726; EC 3.3.2.10, 3.1.3.76]
  ARAF (108530908): serine/threonine-protein kinase A-Raf [K08845; EC 2.7.11.1]
  ABL2 (108541908): Abelson tyrosine-protein kinase 2 isoform X1 [K08887; EC 2.7.10.2]
  108512144: aryl hydrocarbon receptor-like [K09093]
  AHR (108540089): LOW QUALITY PROTEIN: aryl hydrocarbon receptor [K09093]
  ARNT (108533260): aryl hydrocarbon receptor nuclear translocator isoform X1 [K09097]
  FOXO3 (108533814): forkhead box protein O3 [K09408]
  PPIF (108524230): peptidyl-prolyl cis-trans isomerase F, mitochondrial [K09565; EC 5.2.1.8]
  108517807: kelch-like protein 19 [K10456]
  KEAP1 (108539981): kelch-like ECH-associated protein 1 [K10456]
  NDUFB11 (108523036): LOW QUALITY PROTEIN: NADH dehydrogenase [ubiquinone] 1 beta subcomplex subunit 11, mitochondrial [K11351]
  NDUFA12 (108521802): NADH dehydrogenase [ubiquinone] 1 alpha subcomplex subunit 12 [K11352]
  NDUFA13 (108515623): LOW QUALITY PROTEIN: NADH dehydrogenase [ubiquinone] 1 alpha subcomplex subunit 13 [K11353]
  LPO (108521656): lactoperoxidase isoform X1 [K12550; EC 1.11.1.7]
  ACP1 (108520792): low molecular weight phosphotyrosine protein phosphatase isoform X1 [K14394; EC 3.1.3.2, 3.1.3.48]
  108531875: low molecular weight phosphotyrosine protein phosphatase-like [K14394; EC 3.1.3.2, 3.1.3.48]
  SLC26A1 (108524363): solute carrier family 26 (sulfate anion transporter), member 1 [K14700]
  SLC26A2 (108532051): solute carrier family 26 (sulfate anion transporter), member 2 [K14701]
  SLC26A9 (108535155): solute carrier family 26 (sulfate anion transporter), member 9 [K14706]
  VDAC2 (108529513): voltage-dependent anion-selective channel protein 2 [K15040]
  VDAC3 (108540717): voltage-dependent anion-selective channel protein 3 isoform X1 [K15041]
  NOX4 (108539154): NADPH oxidase 4 isoform X1 [K21423; EC 1.6.3.-]
  EPHX3 (108523071): epoxide hydrolase 3 [K22368; EC 3.3.2.10]
  EPHX4 (108517698): epoxide hydrolase 4 [K22369; EC 3.3.-.-]
